Organism: Mus musculus (translated from human by orthology)
Evidence: text mining, prediction, high-throughput screens or automatic expansion of pathway diagrams; not curated as such by hand

Text-mined or predicted regulation:
Csnk1a1 acts on [this gene product] [NetworKIN; PMID 17570479]
Csnk2a2 (Casein kinase II subunit alpha') acts on [this gene product] [NetworKIN; PMID 17570479]
Transcription factors without a cited paper, each regulates transcription of [this gene product]: Ctcf [ARACNe-GTEx, PAZAR, DoRothEA confidence D]; E2f4, Ets1, Fos, Foxa1, Stat1, Tfap2c, Znf263 [PAZAR, DoRothEA confidence D]; Klf13, Zfp644 [ReMap, DoRothEA confidence D]

Target: Rtf1
Identifier: A2AQ19
Protein name: RNA polymerase-associated protein RTF1 homolog